MapMan bin: Nucleotide metabolism > deoxynucleotides > salvage pathway > nucleoside diphosphate kinase
Species: Chenopodium quinoa
Database: MapMan bin assignment (MapMan store resource 546)
Identifier: 6.3.2.4
Parent bin: Nucleotide metabolism > deoxynucleotides > salvage pathway

Genes assigned to this bin (7):
aur62025717-ra, aur62001287-ra, aur62019845-ra, aur62013758-ra, aur62013755-ra, aur62010846-ra, aur62023396-ra
